Organism: Glycine soja
Source: PlantRegMap
Method: promoter motif matches that lie in conserved elements or pass the FunTFBS conservation filter

Targets with a functional binding site (FunTFBS) (12):
glysoja_027834, glysoja_011210, glysoja_035433, glysoja_024583, glysoja_034962, glysoja_047445, glysoja_014255, glysoja_002512, glysoja_041800, glysoja_040164, glysoja_031337, glysoja_032792

Targets with a motif in a conserved element (78):
glysoja_000806, glysoja_001447, glysoja_001776, glysoja_001954, glysoja_002054, glysoja_002096, glysoja_002206, glysoja_002728, glysoja_003374, glysoja_003720, glysoja_003842, glysoja_004109, glysoja_004862, glysoja_005329, glysoja_006975, glysoja_008014, glysoja_008520, glysoja_009769, glysoja_010238, glysoja_010259, glysoja_010331, glysoja_012567, glysoja_013126, glysoja_014249, glysoja_014363,
glysoja_014373, glysoja_014532, glysoja_014816, glysoja_015359, glysoja_015745, glysoja_015898, glysoja_016939, glysoja_018283, glysoja_019898, glysoja_019927, glysoja_020078, glysoja_021170, glysoja_021310, glysoja_022141, glysoja_022208, glysoja_022465, glysoja_022663, glysoja_022778, glysoja_022788, glysoja_023015, glysoja_024493, glysoja_024507, glysoja_025114, glysoja_026333, glysoja_028202,
glysoja_028681, glysoja_028781, glysoja_029654, glysoja_029992, glysoja_030885, glysoja_031139, glysoja_032449, glysoja_032458, glysoja_033876, glysoja_034336, glysoja_034714, glysoja_035031, glysoja_036406, glysoja_036839, glysoja_038059, glysoja_040280, glysoja_041683, glysoja_041780, glysoja_043197, glysoja_043905, glysoja_044020, glysoja_044609, glysoja_044738, glysoja_045356, glysoja_046705,
glysoja_048310, glysoja_048958, glysoja_050070

Regulon: glysoja_045561 targets
